Organism: Rattus norvegicus (translated from human by orthology)
Evidence: text mining, prediction, high-throughput screens or automatic expansion of pathway diagrams; not curated as such by hand

Text-mined or predicted regulation:
- Esr1 induces transcription of [this gene product] [ExTRI; PMID 21180879]
- Transcription factors without a cited paper, each regulates transcription of [this gene product]: A0A0G2JXN7, Bcl11a, E2f6, Nfkb1, Pax5, Spi1, Tcf12 [ENCODE-distal]; A0A8I5ZMQ8, Ets1, Fos [PAZAR, DoRothEA confidence D]; Atf3, Max, Nfe2, Taf1, Usf2 [ENCODE-proximal]; E2f4, Mitf [HOCOMOCO, JASPAR, PAZAR, DoRothEA confidence C]; Egr1 [ENCODE-distal, PAZAR, DoRothEA confidence D]

Target: A0A8I5ZSU0
Identifier: A0A8I5ZSU0